Valine, leucine and isoleucine degradation - Mycolicibacterium hassiacum
KEGG pathway mhas00280
Organism: Mycolicibacterium hassiacum (Prokaryotes > Bacteria > Actinomycetota > Mycolicibacterium)
The steps and any description are KEGG's general ones. This genome's genes are matched to them by orthology.
Class: Metabolism > Amino acid metabolism

Propanoyl-CoA metabolism, propanoyl-CoA => succinyl-CoA (module M00741, complete in this genome):
Step 1: Propanoyl-CoA => (S)-Methylmalonyl-CoA. ATP + Propanoyl-CoA + HCO3- <=> ADP + Orthophosphate + (S)-Methylmalonyl-CoA (R01859, EC 6.4.1.3). Catalysed by acetyl-CoA/propionyl-CoA/long-chain acyl-CoA carboxylase, biotin carboxylase, biotin carboxyl carrier protein: accA1_1 (MHAS_00484); acetyl-CoA/propionyl-CoA carboxylase carboxyl transferase subunit: accD6 (MHAS_01447); propionyl-CoA/long-chain acyl-CoA carboxylase carboxyl transferase subunit: accD5_1 (MHAS_00490); acyl-CoA carboxylase epsilon subunit: MHAS_00489.
Step 2: (S)-Methylmalonyl-CoA <=> (R)-Methylmalonyl-CoA. (R)-Methylmalonyl-CoA <=> (S)-Methylmalonyl-CoA (R02765, EC 5.1.99.1). Catalysed by methylmalonyl-CoA/ethylmalonyl-CoA epimerase: MHAS_02682.
Step 3: (R)-Methylmalonyl-CoA <=> Succinyl-CoA (R00833, EC 5.4.99.2). Catalysed by methylmalonyl-CoA mutase: mutB (MHAS_02102), mutA (MHAS_02103); methylmalonyl-CoA mutase, N-terminal domain: scpA_2 (MHAS_02646); methylmalonyl-CoA mutase, C-terminal domain: MHAS_02645.

Leucine degradation, leucine => acetoacetate + acetyl-CoA (module M00036, partly present):
Step 1: L-Leucine <=> 4-Methyl-2-oxopentanoate. L-Leucine + 2-Oxoglutarate <=> 4-Methyl-2-oxopentanoate + L-Glutamate (R01090, EC 2.6.1.42). Catalysed by branched-chain amino acid aminotransferase: ilvE (MHAS_01498).
Step 2: 4-Methyl-2-oxopentanoate + Enzyme N6-(lipoyl)lysine => [Dihydrolipoyllysine-residue (2-methylpropanoyl)transferase] S-(3-methylbutanoyl)dihydrolipoyllysine. 4-Methyl-2-oxopentanoate + Thiamin diphosphate <=> 3-Methyl-1-hydroxybutyl-ThPP + CO2 (R07601, EC 1.2.4.4). Catalysed by 2-oxoisovalerate dehydrogenase E1 component subunit alpha: bkdA (MHAS_01114); 2-oxoisovalerate dehydrogenase E1 component subunit beta: bkdB (MHAS_01115); 2-oxoisovalerate dehydrogenase E1 component: bfmBAB (MHAS_01025). Then: 3-Methyl-1-hydroxybutyl-ThPP + Enzyme N6-(lipoyl)lysine <=> [Dihydrolipoyllysine-residue (2-methylpropanoyl)transferase] S-(3-methylbutanoyl)dihydrolipoyllysine + Thiamin diphosphate (R07602, EC 1.2.4.4). Catalysed by 2-oxoisovalerate dehydrogenase E1 component subunit alpha: bkdA; 2-oxoisovalerate dehydrogenase E1 component subunit beta: bkdB; 2-oxoisovalerate dehydrogenase E1 component: bfmBAB.
Step 3: [Dihydrolipoyllysine-residue (2-methylpropanoyl)transferase] S-(3-methylbutanoyl)dihydrolipoyllysine => 3-Methylbutanoyl-CoA + Enzyme N6-(dihydrolipoyl)lysine. 3-Methylbutanoyl-CoA + Enzyme N6-(dihydrolipoyl)lysine <=> CoA + [Dihydrolipoyllysine-residue (2-methylpropanoyl)transferase] S-(3-methylbutanoyl)dihydrolipoyllysine (R04097, EC 2.3.1.168). Catalysed by 2-oxoisovalerate dehydrogenase E2 component (dihydrolipoyl transacylase): bkdC (MHAS_01116).
Step 4: Enzyme N6-(dihydrolipoyl)lysine => Enzyme N6-(lipoyl)lysine. Enzyme N6-(dihydrolipoyl)lysine + NAD+ <=> Enzyme N6-(lipoyl)lysine + NADH + H+ (R07618, EC 1.8.1.4). Catalysed by dihydrolipoyl dehydrogenase: lpdC (MHAS_04823).
Step 5: From the product of step 3: 3-Methylbutanoyl-CoA => 3-Methylcrotonyl-CoA. 3-Methylbutanoyl-CoA + FAD <=> 3-Methylcrotonyl-CoA + FADH2 (R04095, EC 1.3.8.7). Catalysed by acyl-CoA dehydrogenase: carC_1 (MHAS_00628), bcd (MHAS_00639), bbsG_1 (MHAS_01424), acdA_4 (MHAS_02267), MHAS_02471, bbsG_2 (MHAS_02588), mmgC_5 (MHAS_02592), MHAS_02597, bbsG_3 (MHAS_03028), MHAS_03073, MHAS_03154, carC_5 (MHAS_03166), mmgC_9 (MHAS_03364), MHAS_04052, bbsG_4 (MHAS_04140).
Step 6: 3-Methylcrotonyl-CoA => 3-Methylglutaconyl-CoA. ATP + 3-Methylcrotonyl-CoA + HCO3- <=> ADP + Orthophosphate + 3-Methylglutaconyl-CoA (R04138, EC 6.4.1.4). Catalysed by 3-methylcrotonyl-CoA carboxylase alpha subunit: accA1_2 (MHAS_01110); 3-methylcrotonyl-CoA carboxylase beta subunit: MHAS_01109.
Step 7: 3-Methylglutaconyl-CoA <=> (S)-3-Hydroxy-3-methylglutaryl-CoA. Reaction R02085. No gene is listed for this step.
Step 8: (S)-3-Hydroxy-3-methylglutaryl-CoA => Acetoacetate. (S)-3-Hydroxy-3-methylglutaryl-CoA <=> Acetyl-CoA + Acetoacetate (R01360, EC 4.1.3.4). Catalysed by hydroxymethylglutaryl-CoA lyase: yngG (MHAS_00630).

Further reactions:
3-Methyl-2-oxobutanoic acid + Thiamin diphosphate => 2-Methyl-1-hydroxypropyl-ThPP. 3-Methyl-2-oxobutanoic acid + Thiamin diphosphate <=> 2-Methyl-1-hydroxypropyl-ThPP + CO2 (R07599, EC 1.2.4.4). Catalysed by 2-oxoisovalerate dehydrogenase E1 component subunit alpha: bkdA; 2-oxoisovalerate dehydrogenase E1 component subunit beta: bkdB; 2-oxoisovalerate dehydrogenase E1 component: bfmBAB.
2-Methyl-1-hydroxypropyl-ThPP + Enzyme N6-(lipoyl)lysine <=> [Dihydrolipoyllysine-residue (2-methylpropanoyl)transferase] S-(2-methylpropanoyl)dihydrolipoyllysine + Thiamin diphosphate (R07600, EC 1.2.4.4). Catalysed by 2-oxoisovalerate dehydrogenase E1 component subunit alpha: bkdA; 2-oxoisovalerate dehydrogenase E1 component subunit beta: bkdB; 2-oxoisovalerate dehydrogenase E1 component: bfmBAB.
(S)-3-Methyl-2-oxopentanoic acid + Thiamin diphosphate => 2-Methyl-1-hydroxybutyl-ThPP. (S)-3-Methyl-2-oxopentanoic acid + Thiamin diphosphate <=> 2-Methyl-1-hydroxybutyl-ThPP + CO2 (R07603, EC 1.2.4.4). Catalysed by 2-oxoisovalerate dehydrogenase E1 component subunit alpha: bkdA; 2-oxoisovalerate dehydrogenase E1 component subunit beta: bkdB; 2-oxoisovalerate dehydrogenase E1 component: bfmBAB.
Enzyme N6-(lipoyl)lysine + 2-Methyl-1-hydroxybutyl-ThPP => [Dihydrolipoyllysine-residue (2-methylpropanoyl)transferase] S-(2-methylbutanoyl)dihydrolipoyllysine + Thiamin diphosphate. 2-Methyl-1-hydroxybutyl-ThPP + Enzyme N6-(lipoyl)lysine <=> [Dihydrolipoyllysine-residue (2-methylpropanoyl)transferase] S-(2-methylbutanoyl)dihydrolipoyllysine + Thiamin diphosphate (R07604, EC 1.2.4.4). Catalysed by 2-oxoisovalerate dehydrogenase E1 component subunit alpha: bkdA; 2-oxoisovalerate dehydrogenase E1 component subunit beta: bkdB; 2-oxoisovalerate dehydrogenase E1 component: bfmBAB.
[Dihydrolipoyllysine-residue (2-methylpropanoyl)transferase] S-(2-methylbutanoyl)dihydrolipoyllysine => (S)-2-Methylbutanoyl-CoA + Enzyme N6-(dihydrolipoyl)lysine. (S)-2-Methylbutanoyl-CoA + Enzyme N6-(dihydrolipoyl)lysine <=> CoA + [Dihydrolipoyllysine-residue (2-methylpropanoyl)transferase] S-(2-methylbutanoyl)dihydrolipoyllysine (R03174, EC 2.3.1.168). Catalysed by 2-oxoisovalerate dehydrogenase E2 component (dihydrolipoyl transacylase): bkdC.
(S)-2-Methylbutanoyl-CoA => 2-Methylbut-2-enoyl-CoA. (S)-2-Methylbutanoyl-CoA + Acceptor <=> 2-Methylbut-2-enoyl-CoA + Reduced acceptor (R03172, EC 1.3.8.5, 1.3.8.7). Catalysed by acyl-CoA dehydrogenase: carC_1, bcd, bbsG_1, acdA_4, MHAS_02471, bbsG_2, mmgC_5, MHAS_02597, bbsG_3, MHAS_03073, MHAS_03154, carC_5, mmgC_9, MHAS_04052, bbsG_4; short-chain 2-methylacyl-CoA dehydrogenase: acdA_3 (MHAS_01111).
2-Methylbut-2-enoyl-CoA => (2S,3S)-3-Hydroxy-2-methylbutanoyl-CoA. (2S,3S)-3-Hydroxy-2-methylbutanoyl-CoA <=> 2-Methylbut-2-enoyl-CoA + H2O (R04204, EC 4.2.1.17). Catalysed by enoyl-CoA hydratase: MHAS_00905, MHAS_01117, MHAS_02122, echA8_12 (MHAS_03255); 3-hydroxyacyl-CoA dehydrogenase / enoyl-CoA hydratase / 3-hydroxybutyryl-CoA epimerase: fadJ (MHAS_03545).
(2S,3S)-3-Hydroxy-2-methylbutanoyl-CoA <=> 2-Methylacetoacetyl-CoA. (2S,3S)-3-Hydroxy-2-methylbutanoyl-CoA + NAD+ <=> 2-Methylacetoacetyl-CoA + NADH + H+ (R04203, EC 1.1.1.35). Catalysed by 3-hydroxyacyl-CoA dehydrogenase / enoyl-CoA hydratase / 3-hydroxybutyryl-CoA epimerase: fadJ.
2-Methylacetoacetyl-CoA => Propanoyl-CoA + Acetyl-CoA. Propanoyl-CoA + Acetyl-CoA <=> CoA + 2-Methylacetoacetyl-CoA (R00927, EC 2.3.1.16). Catalysed by acetyl-CoA acyltransferase: fadA_4 (MHAS_02593), fadA_5 (MHAS_02939), fadA_7 (MHAS_02983), pcaF_2 (MHAS_03264), fadA5_1 (MHAS_03740), pcaF_3 (MHAS_03761), fadA5_2 (MHAS_04050), fadA_1 (MHAS_00818), fadA_2 (MHAS_02227), fadA_6 (MHAS_02956).
Acetyl-CoA <=> Acetoacetyl-CoA. 2 Acetyl-CoA <=> CoA + Acetoacetyl-CoA (R00238, EC 2.3.1.16, 2.3.1.9). Catalysed by acetyl-CoA C-acetyltransferase: fadA5_1, pcaF_3, thlA (MHAS_00806), fadA_1, MHAS_01837, fadA_2, MHAS_02681, fadA_6, pcaF_1 (MHAS_03069), fadA_8 (MHAS_03250), MHAS_03379, fadA_9 (MHAS_03546), MHAS_03709, pcaF_4 (MHAS_04290), fadI_4 (MHAS_04577); acetyl-CoA acyltransferase: fadA_4, fadA_5, fadA_7, pcaF_2, fadA5_1, pcaF_3, fadA5_2, fadA_1, fadA_2, fadA_6.
[Dihydrolipoyllysine-residue (2-methylpropanoyl)transferase] S-(2-methylpropanoyl)dihydrolipoyllysine => 2-Methylpropanoyl-CoA + Enzyme N6-(dihydrolipoyl)lysine. 2-Methylpropanoyl-CoA + Enzyme N6-(dihydrolipoyl)lysine <=> CoA + [Dihydrolipoyllysine-residue (2-methylpropanoyl)transferase] S-(2-methylpropanoyl)dihydrolipoyllysine (R02662, EC 2.3.1.168). Catalysed by 2-oxoisovalerate dehydrogenase E2 component (dihydrolipoyl transacylase): bkdC.
2-Methylpropanoyl-CoA => 2-Methylprop-2-enoyl-CoA. 2-Methylpropanoyl-CoA + Acceptor <=> 2-Methylprop-2-enoyl-CoA + Reduced acceptor (R02661, EC 1.3.8.5, 1.3.8.7). Catalysed by acyl-CoA dehydrogenase: carC_1, bcd, bbsG_1, acdA_4, MHAS_02471, bbsG_2, mmgC_5, MHAS_02597, bbsG_3, MHAS_03073, MHAS_03154, carC_5, mmgC_9, MHAS_04052, bbsG_4; short-chain 2-methylacyl-CoA dehydrogenase: acdA_3.
2-Methylprop-2-enoyl-CoA => (S)-3-Hydroxyisobutyryl-CoA. 2-Methylprop-2-enoyl-CoA + H2O <=> (S)-3-Hydroxyisobutyryl-CoA (R04224, EC 4.2.1.17). Catalysed by enoyl-CoA hydratase: MHAS_00905, MHAS_01117, MHAS_02122, echA8_12; 3-hydroxyacyl-CoA dehydrogenase / enoyl-CoA hydratase / 3-hydroxybutyryl-CoA epimerase: fadJ.
(S)-3-Hydroxyisobutyrate <=> (S)-Methylmalonate semialdehyde. (S)-3-Hydroxyisobutyrate + NAD+ <=> (S)-Methylmalonate semialdehyde + NADH + H+ (R05066, EC 1.1.1.31). Catalysed by 3-hydroxyisobutyrate dehydrogenase: mmsB_1 (MHAS_00273), garR_2 (MHAS_02561).
(S)-Methylmalonate semialdehyde => Methylmalonate. (S)-Methylmalonate semialdehyde + NAD+ + H2O <=> Methylmalonate + NADH + H+ (R03869, EC 1.2.1.3). Catalysed by aldehyde dehydrogenase (NAD+): geoB_1 (MHAS_00657), aldA_1 (MHAS_00723), MHAS_00765, MHAS_01019, ald_1 (MHAS_01051), ald_3 (MHAS_02468), ald_4 (MHAS_02529), geoB_3 (MHAS_03009), aldA_2 (MHAS_03015), betB (MHAS_03050), ald_5 (MHAS_03062), geoB_4 (MHAS_03122), ald_6 (MHAS_03168), ald_7 (MHAS_03431), MHAS_03643, geoB_5 (MHAS_04074), calB_2 (MHAS_04151), geoB_6 (MHAS_04563), MHAS_04974.
3-Methylcrotonyl-CoA <=> 3-Hydroxyisovaleryl-CoA. 3-Hydroxyisovaleryl-CoA <=> 3-Methylcrotonyl-CoA + H2O (R04137, EC 4.2.1.17). Catalysed by enoyl-CoA hydratase: MHAS_00905, MHAS_01117, MHAS_02122, echA8_12; 3-hydroxyacyl-CoA dehydrogenase / enoyl-CoA hydratase / 3-hydroxybutyryl-CoA epimerase: fadJ.
Acetoacetate => Acetoacetyl-CoA. ATP + Acetoacetate + CoA <=> AMP + Diphosphate + Acetoacetyl-CoA (R01357, EC 6.2.1.16). Catalysed by acetoacetyl-CoA synthetase: acsA_2 (MHAS_03771).
L-Valine <=> 3-Methyl-2-oxobutanoic acid. L-Valine + 2-Oxoglutarate <=> 3-Methyl-2-oxobutanoic acid + L-Glutamate (R01214, EC 2.6.1.42). Catalysed by branched-chain amino acid aminotransferase: ilvE.
2-Methyl-3-oxopropanoate => Propanoyl-CoA. 2-Methyl-3-oxopropanoate + CoA + NAD+ <=> Propanoyl-CoA + CO2 + NADH + H+ (R00922, EC 1.2.1.27). Catalysed by malonate-semialdehyde dehydrogenase (acetylating) / methylmalonate-semialdehyde dehydrogenase: bauC (MHAS_00275).
L-Isoleucine <=> (S)-3-Methyl-2-oxopentanoic acid. L-Isoleucine + 2-Oxoglutarate <=> (S)-3-Methyl-2-oxopentanoic acid + L-Glutamate (R02199, EC 2.6.1.42). Catalysed by branched-chain amino acid aminotransferase: ilvE.
L-3-Aminoisobutanoate <=> (S)-Methylmalonate semialdehyde. L-3-Aminoisobutanoate + 2-Oxoglutarate <=> (S)-Methylmalonate semialdehyde + L-Glutamate (R04188, EC 2.6.1.22). Catalysed by 4-aminobutyrate aminotransferase / (S)-3-amino-2-methylpropionate transaminase / 5-aminovalerate transaminase: gabT (MHAS_02259).

Modules complete in this genome:
Propanoyl-CoA metabolism, propanoyl-CoA => succinyl-CoA (M00741)
